Siroheme biosynthesis in Actinomadura litoris

Class: Porphyrin-containing compound metabolism. Proteins placed by automatic annotation (unreviewed entries).

Sub-pathway: sirohydrochlorin from precorrin-2
Step 1 of 1: precorrin-2 dehydrogenase (EC 1.3.1.76). Genes: cobA (GNZ18_19525, A0A7K1L305)
  precorrin-2 + NAD(+) = sirohydrochlorin + NADH + 2 H(+) [RHEA:15613]
